Polyketide sugar unit biosynthesis - Arthrobacter jinronghuae
KEGG pathway ajr00523
Organism: Arthrobacter jinronghuae (Prokaryotes > Bacteria > Actinomycetota > Arthrobacter)
Genes are placed on KEGG's reference pathway by orthology. The organism may not use every step.
Only part of this genome's gene assignments is listed here.
Class: Metabolism > Metabolism of terpenoids and polyketides

## dTDP-L-Rha biosynthesis, Glc-1P => dTDP-L-Rha (module M00793, complete in this genome)
1. D-Glucose 1-phosphate => dTDP-glucose. dTTP + D-Glucose 1-phosphate <=> Diphosphate + dTDP-glucose (R02328, EC 2.7.7.24). Catalysed by glucose-1-phosphate thymidylyltransferase: rfbA (N2K98_12160).
2. dTDP-glucose => dTDP-4-oxo-6-deoxy-D-glucose. dTDP-glucose <=> dTDP-4-oxo-6-deoxy-D-glucose + H2O (R06513, EC 4.2.1.46). Catalysed by dTDP-glucose 4,6-dehydratase: rfbB (N2K98_12165).
3. dTDP-4-oxo-6-deoxy-D-glucose <=> dTDP-4-dehydro-beta-L-rhamnose (R06514, EC 5.1.3.13). Catalysed by dTDP-4-dehydrorhamnose 3,5-epimerase/reductase: rfbD (N2K98_12170).
4. dTDP-4-dehydro-beta-L-rhamnose => dTDP-L-rhamnose. dTDP-L-rhamnose + NADP+ <=> dTDP-4-dehydro-beta-L-rhamnose + NADPH + H+ (R02777, EC 1.1.1.133). Catalysed by dTDP-4-dehydrorhamnose 3,5-epimerase/reductase: rfbD.

## Modules complete in this genome
* dTDP-L-Rha biosynthesis, Glc-1P => dTDP-L-Rha (M00793)
